tetrahydrofolate biosynthesis II

Organism: Eutrema salsugineum
Source: EsalsugineumCyc enzyme list, placed on PMN pathways by enzyme name (computationally predicted pathway/genome database)

Reaction steps:
1. GTP + H2O => H+ + formate + 7,8-dihydroneopterin 3'-triphosphate (EC 3.5.4.16; GTP-CYCLOHYDRO-I-RXN)
   enzyme: GTP cyclohydrolase I, encoded by THHALV10020678M.G, THHALV10004230M.G
2. 7,8-dihydroneopterin 3'-triphosphate + H2O => H+ + 7,8-dihydroneopterin 3'-phosphate + diphosphate (EC 3.6.1.67; H2NEOPTERINP3PYROPHOSPHOHYDRO-RXN)
   enzyme: dihydroneopterin triphosphate diphosphatase, encoded by THHALV10019297M.G
3. 7,8-dihydroneopterin 3'-phosphate + H2O => D-erythro-7,8-dihydroneopterin + phosphate (EC 3.6.1; DIHYDRONEOPTERIN-MONO-P-DEPHOS-RXN)
   no enzyme is linked to this step in the database
4. D-erythro-7,8-dihydroneopterin => glycolaldehyde + 6-(hydroxymethyl)-7,8-dihydropterin (EC 4.1.2.25; H2NEOPTERINALDOL-RXN)
   enzyme: dihydroneopterin aldolase, encoded by THHALV10021697M.G, THHALV10005125M.G
5. 6-(hydroxymethyl)-7,8-dihydropterin + ATP => H+ + (7,8-dihydropterin-6-yl)methyl diphosphate + AMP (EC 2.7.6.3; H2PTERIDINEPYROPHOSPHOKIN-RXN)
   enzyme: 2-amino-4-hydroxy-6-hydroxymethyldihydropteridine diphosphokinase, encoded by THHALV10024845M.G, THHALV10019460M.G
6. chorismate + L-glutamine => 4-amino-4-deoxychorismate + L-glutamate (EC 2.6.1.85; PABASYN-RXN)
   enzyme: 4-amino-4-deoxychorismate synthase, encoded by THHALV10016200M.G
7. 4-amino-4-deoxychorismate => H+ + 4-aminobenzoate + pyruvate (EC 4.1.3.38; ADCLY-RXN)
   enzyme: aminodeoxychorismate lyase, encoded by THHALV10013797M.G, THHALV10010491M.G
8. (7,8-dihydropterin-6-yl)methyl diphosphate + 4-aminobenzoate => 7,8-dihydropteroate + diphosphate (EC 2.5.1.15; H2PTEROATESYNTH-RXN)
   enzyme: dihydropteroate synthase, encoded by THHALV10024845M.G, THHALV10019460M.G
   follows step 5
9. L-glutamate + 7,8-dihydropteroate + ATP => H+ + 7,8-dihydrofolate monoglutamate + phosphate + ADP (EC 6.3.2.12; DIHYDROFOLATESYNTH-RXN)
   enzyme: dihydrofolate synthetase, encoded by THHALV10027718M.G
10. a 7,8-dihydrofolate + NADPH + H+ => a tetrahydrofolate + NADP+ (EC 1.5.1.3; DIHYDROFOLATEREDUCT-RXN)
   enzyme: dihydrofolate reductase, encoded by THHALV10022646M.G, THHALV10024973M.G, THHALV10000156M.G, THHALV10026143M.G
11. a tetrahydrofolate + L-glutamate + ATP => a tetrahydrofolate + ADP + phosphate (EC 6.3.2.17; FOLYLPOLYGLUTAMATESYNTH-RXN)
   enzyme: folylpoly-alpha-glutamate synthetase, encoded by THHALV10020301M.G, THHALV10013069M.G, THHALV10010319M.G
12. 5,6,7,8-tetrahydrofolate + L-glutamate + ATP => 2 H+ + THF-L-glutamate + ADP + phosphate (EC 6.3.2.17; RXN-6102)
   enzyme: Tetrahydrofolate synthase, encoded by THHALV10020301M.G, THHALV10013069M.G, THHALV10010319M.G
   follows step 10
13. UDP-α-D-glucose + 4-aminobenzoate => p-aminobenzoate-β-D-glucopyranosyl ester + UDP (RXN-6142)
   no enzyme is linked to this step in the database
   follows step 7
14. a 5,10-methenyltetrahydrofolate + H2O <=> an N10-formyltetrahydrofolate + H+ (EC 3.5.4.9; METHENYLTHFCYCLOHYDRO-RXN)
   enzyme: methenyltetrahydrofolate cyclohydrolase, encoded by THHALV10029292M.G, THHALV10028771M.G, THHALV10021228M.G, THHALV10016863M.G
15. an N10-formyltetrahydrofolate + ADP + phosphate <=> a tetrahydrofolate + ATP + formate (EC 6.3.4.3; FORMATETHFLIG-RXN)
   enzyme: formate:tetrahydropteroylpolyglutamate ligase, encoded by THHALV10011315M.G

Genes (23): THHALV10020678M.G, THHALV10004230M.G, THHALV10019297M.G, THHALV10021697M.G, THHALV10005125M.G, THHALV10024845M.G, THHALV10019460M.G, THHALV10016200M.G, THHALV10013797M.G, THHALV10010491M.G, THHALV10027718M.G, THHALV10022646M.G, THHALV10024973M.G, THHALV10000156M.G, THHALV10026143M.G, THHALV10020301M.G, THHALV10013069M.G, THHALV10010319M.G, THHALV10029292M.G, THHALV10028771M.G, THHALV10021228M.G, THHALV10016863M.G, THHALV10011315M.G

Identifier: PWY-3742
Pathway class: Folate Biosynthesis
Evidence in the reference record: computational

Summary (from the reference record of this pathway):
General information: Tetrahydrofolate (vitamin B9) and its derivatives, commonly termed folates, are vital cofactors for enzymes mediating one-carbon-transfer reactions [PMID 9190084] [PMID 10785666]. Folates are involved in a wide range of key metabolic functions including the biosynthesis of methionine, purines, thymidylate and panthotenate. In plants folates are also involved in photorespiration, amino acid metabolism and chloroplastic protein biosynthesis [PMID 11960743] [PMID 12644692]. The fluxes through C1 pathways mediated by folates are especially high for methylated compounds such as the secondary metabolites lignin, alkaloids and betaines and for primary metabolites such as choline, pectine and chlorophyll [PMID 11337394]. Although the biosynthetic steps in microbial folate biosynthesis essentially mirror the plant variant several differences are noteworthy. In contrast to the bacteria pathway (superpathway of tetrahydrofolate biosynthesis and salvage) which predominantly takes place in the cytosol, the plant variant of tetrahydrofolate biosynthesis is split between three subcellular compartments [PMID 11960743]. Several plant enzymes involved in the tetrahydrofolate biosynthesis differ from their microbial counterparts with regard to functionality, regulation and composition [PMID 9190084] [PMID 14745019] [PMID 15500462]. Plants prefer the polyglutamylated forms of folates (compare folate polyglutamylation, folate polyglutamylation II) since the turnover rate of those compounds is markedly increased [PMID 9190084] and meets the high demands for folates as observed in plants [PMID 11960743]. In addition the conjugated forms of folate facilitate the retention of the vitamin within the cell and its subcellular compartments [PMID 1916088]. Bacteria, fungi, and plants synthesize folates de novo, but humans are unable to synthesize folate and need a dietary supply. Lack of folate is the most serious vitamin deficiency decease for humans and results in reduced DNA synthesis and cell division rate. Folates are, to a varying degree, all unstable, due to the oxidative cleavage into pteridine and pPABA glutamate moieties which is additionally promoted by light. The high demand for folate in fundamental metabolic processes and their chemical susceptibility to oxygen and light may be part of the difficulties to prevent folate deficiency even in highly developed countries and has aroused intensive research to genetically engineer the folate biosynthetic pathway. Special information: Folates are tripartite molecules and are made up of pterin, p-aminobenzoate (pABA) and glutamate moieties. In plants the pterin moiety is formed from GTP in the cytosol, which couples to pABA (synthesized in plastids) in mitochondria followed by subsequent glutamylation and reduction steps which may take place in cytosol, mitochondria and plastids [PMID 11960743] [PMID 11752472]. The one-carbon units are either attached to the N-5 of the pterin moiety, to the N-10 of the pAPA moiety or are brigded in between those two (e.g. 5,10-methenyl or methylene-THF). Increased efforts in research to unravel the plant folate biosynthesis have recently resulted in the cloning of the missing plant enzymes - aminodeoxychorismate synthase (ADCS) [PMID 14745019], aminodeoxychorismate lyase (ADC lyase) [PMID 15500462] and dihydroneopterin aldolase (DHN aldolase) [PMID 15107504] [PMID 15165863]completing the enzymatic steps in folate biosynthesis. In the pABA branch a reaction unique to plants has been identified, which reversibly converts pABA to its glucose ester by a cytosolic glucosyltransferase. It has been shown that most of the pAPA in plants exists as glucose ester. Although the physiological function of this reaction remains to be elucidated the glucose ester was proposed to be involved in storage and transportation processes of pAPA [PMID 12668665]. The complete set of folate enzymes is only present in mitochondria. However, the recent discovery that folylpolyglutamate synthases are present in cytosol, mitochondria and plastids with each of them encoded by a different gene in Arabidopsis thaliana [PMID 11752472] points to the fact that at least parts of the pathway can be carried out independently in those compartments. Interestingly, the enzyme hydrolyzing the polyglutamylated folates (γ-glutamyl hydrolase) has been found to be an extracellular enzyme in plants [PMID 8912628]. Consequently, the transport and exact conversion of folates and their derivatives within the different cell compartments and their regulation pattern remains to be clarified before successfully attempting the endeavor to genetically engineer this pathway.
